One subsystem of EMBL GEMs Aminobacter aminovorans KCTC 2477, a genome-scale metabolic model of Aminobacter aminovorans KCTC 2477: 119 reactions and 130 genes.
The model file names no subsystems; reactions are grouped by the subsystem or pathway that their identifiers have in BiGG, VMH, KEGG or MetaCyc, so a group may be only a fragment of its pathway.

reaction | equation | compartment | EC | gene rule | PMID
2-dehydro-D-gluconate reductase (NADH) | H+ + Nicotinamide adenine dinucleotide - reduced + 2-Dehydro-D-gluconate -> D-Gluconate + Nicotinamide adenine dinucleotide | cytosol | - | WP_067967873.1 | -
5-dehydro-D-gluconate reductase | 5-Dehydro-D-gluconate + H+ + Nicotinamide adenine dinucleotide phosphate - reduced <-> D-Gluconate + Nicotinamide adenine dinucleotide phosphate | cytosol | 1.1.1.69 | WP_067955667.1 | -
Gluconokinase | ATP + D-Gluconate -> 6-Phospho-D-gluconate + ADP + H+ | cytosol | 2.7.1.12 | WP_067966815.1 | -
2-dehydro-D-gluconate reductase (NADPH) | H+ + Nicotinamide adenine dinucleotide phosphate - reduced + 2-Dehydro-D-gluconate -> D-Gluconate + Nicotinamide adenine dinucleotide phosphate | cytosol | 1.1.1.215 | WP_067967873.1 | -
2hh24dd hydratase | H2O + 2-Hydroxyhepta-2-4-dienedioate -> 2,4-Dihydroxyhept-2-enedioate | cytosol | - | WP_067967609.1 | -
2,4-dihydroxyhept-2-ene-1,7-dioic acid aldolase | 2,4-Dihydroxyhept-2-enedioate -> Pyruvate + Succinic semialdehyde | cytosol | 4.1.2.52 | WP_067967605.1 or (WP_067967605.1 and WP_083948242.1) | -
2-dehydro-3-deoxy-6-phosphogalactonate aldolase | 2-Dehydro-3-deoxy-D-galactonate 6-phosphate <-> Glyceraldehyde 3-phosphate + Pyruvate | cytosol | 4.1.2.55 | WP_067964767.1 | -
Methylisocitrate lyase | Methylisocitrate <-> Pyruvate + Succinate | cytosol | 4.1.3.30 | WP_067955343.1 or WP_067959240.1 | -
3-oxoacid CoA-transferase (Succinyl-CoA: 3-methylbutanoate) | Succinyl-CoA + 3-Methylbutanoic acid <-> Succinate + Isovaleryl-CoA | cytosol | - | - | -
4-methyl-2-oxopentaoate dehydrogenase (ferredoxin) | 4-Methyl-2-oxopentanoate + Coenzyme A + Ferredoxin (oxidized form 4:2) <-> CO2 + H+ + Isovaleryl-CoA + Ferredoxin (reduced form 4:2) | cytosol | - | WP_067968149.1 and WP_067968152.1 and WP_067968154.1 and WP_067968157.1 | -
Pyruvate synthase | 2-Oxobutanoate + Coenzyme A + Ferredoxin (oxidized form 4:2) <-> CO2 + H+ + Propanoyl-CoA + Ferredoxin (reduced form 4:2) | cytosol | - | WP_067968149.1 and WP_067968152.1 and WP_067968154.1 and WP_067968157.1 | -
3-methyl-2-oxobutanoate dehydrogenase (ferredoxin) | 3-Methyl-2-oxobutanoate + Coenzyme A + Ferredoxin (oxidized form 4:2) <-> CO2 + H+ + Isobutyryl-CoA + Ferredoxin (reduced form 4:2) | cytosol | - | WP_067968149.1 and WP_067968152.1 and WP_067968154.1 and WP_067968157.1 | -
3-methyl-2-oxopentanoate dehydrogenase (ferredoxin) | (S)-3-Methyl-2-oxopentanoate + Coenzyme A + Ferredoxin (oxidized form 4:2) <-> CO2 + H+ + 2-Methylbutanoyl-CoA + Ferredoxin (reduced form 4:2) | cytosol | - | WP_067968149.1 and WP_067968152.1 and WP_067968154.1 and WP_067968157.1 | -
2-methylcitrate synthase | H2O + Oxaloacetate + Propanoyl-CoA -> 2-Methylcitrate + Coenzyme A + H+ | cytosol | 2.3.3.5 | WP_067959829.1 | -
2-methylcitrate dehydratase | 2-Methylcitrate -> Cis-2-Methylaconitate + H2O | cytosol | 4.2.1.79 | - | -
2-methylisocitrate dehydratase | Cis-2-Methylaconitate + H2O <-> Methylisocitrate | cytosol | 4.2.1.99 | WP_067956075.1 | -
Phosphate acetyltransferase | Phosphate + Propanoyl-CoA -> Coenzyme A + Propanoyl phosphate | cytosol | 2.3.1.8 | WP_067967440.1 | -
Propionate kinase | ADP + Propanoyl phosphate <-> ATP + Propionate (n-C3:0) | cytosol | 2.7.2.15 | WP_067961466.1 | -
Acetate-CoA ligase (ADP-forming) | ATP + Coenzyme A + Propionate (n-C3:0) -> ADP + Phosphate + Propanoyl-CoA | cytosol | 6.2.1.13 | WP_067966021.1 | -
3-hydroxycinnamate hydroxylase | 3-hydroxycinnamic acid + H+ + Nicotinamide adenine dinucleotide - reduced + O2 -> 2,3-dihydroxicinnamic acid + H2O + Nicotinamide adenine dinucleotide | cytosol | 1.14.13.127 | WP_067970273.1 | -
2,3-dihydroxycinnamate 1,2-dioxygenase | 2,3-dihydroxicinnamic acid + O2 -> H+ + 2-hydroxy-6-ketononatrienedioate | cytosol | 1.13.11.16 | - | -
2-hydroxy-6-ketononotrienedioate hydrolase | H2O + 2-hydroxy-6-ketononatrienedioate -> Fumarate + H+ + 2-Oxopent-4-enoate | cytosol | 3.7.1.14 | WP_067959194.1 or WP_067964825.1 | -
2-oxopent-4-enoate hydratase | H2O + 2-Oxopent-4-enoate -> 4-Hydroxy-2-oxopentanoate | cytosol | 4.2.1.80 | WP_067967609.1 or WP_067970303.1 | -
4-hydroxy-2-oxopentanoate aldolase | 4-Hydroxy-2-oxopentanoate -> Acetaldehyde + Pyruvate | cytosol | 4.1.3.39 | WP_067970298.1 | -
Aldehyde dehydrogenase (acetaldehyde, NAD) | Acetaldehyde + H2O + Nicotinamide adenine dinucleotide -> Acetate + 2 H+ + Nicotinamide adenine dinucleotide - reduced | cytosol | 1.2.1.5 | WP_067955014.1 or WP_067956238.1 or WP_067960005.1 or WP_067965925.1 or WP_067966190.1 or WP_067967123.1 or WP_067968086.1 or WP_067968399.1 | -
Aldehyde dehydrogenase (acetaldehyde, NADP) | Acetaldehyde + H2O + Nicotinamide adenine dinucleotide phosphate -> Acetate + 2 H+ + Nicotinamide adenine dinucleotide phosphate - reduced | cytosol | 1.2.1.5 | WP_067956238.1 | -
3-(3-hydroxy-phenyl)propionate hydroxylase | 3-(3-hydroxy-phenyl)propionate + H+ + Nicotinamide adenine dinucleotide - reduced + O2 -> 3-(2,3-Dihydroxyphenyl)propanoate + H2O + Nicotinamide adenine dinucleotide | cytosol | 1.14.13.127 | WP_067970273.1 | -
2,3-dihydroxypheylpropionate 1,2-dioxygenase | 3-(2,3-Dihydroxyphenyl)propanoate + O2 -> H+ + 2-Hydroxy-6-oxonona-2,4-diene-1,9-dioate | cytosol | 1.13.11.16 | - | -
2-hydroxy-6-ketonona-2,4-dienedioic acid hydrolase | H2O + 2-Hydroxy-6-oxonona-2,4-diene-1,9-dioate -> H+ + 2-Oxopent-4-enoate + Succinate | cytosol | 3.7.1.14 | WP_067959194.1 or WP_067964825.1 | -
Arabinose-5-phosphate isomerase | D-Ribulose 5-phosphate <-> D-Arabinose 5-phosphate | cytosol | 5.3.1.13 | WP_067958356.1 | -
N-acetylmuramate 6-phosphate hydrolase | N-acetylmuramate 6-phosphate + H2O -> N-Acetyl-D-glucosamine 6-phosphate + D-Lactate | cytosol | 4.2.1.126 | WP_067964506.1 | -
N-acetylglucosamine-6-phosphate deacetylase | N-Acetyl-D-glucosamine 6-phosphate + H2O -> Acetate + D-Glucosamine 6-phosphate | cytosol | 3.5.1.25 | WP_067955267.1 | -
N-acetylmannosamine 6-phosphate epimerase | N-Acetyl-D-mannosamine 6-phosphate <-> N-Acetyl-D-glucosamine 6-phosphate | cytosol | 5.1.3.9 | WP_083948855.1 | -
N-Acetylneuraminate lyase | N-Acetylneuraminate -> N-Acetyl-D-mannosamine + Pyruvate | cytosol | 4.1.3.3 | WP_067964761.1 | -
N-acetyl-D-mannosamine kinase | N-Acetyl-D-mannosamine + ATP -> N-Acetyl-D-mannosamine 6-phosphate + ADP + H+ | cytosol | 2.7.1.60 | WP_067965879.1 or WP_067967230.1 | -
Adenosine hydrolase | Adenosine + H2O -> Adenine + D-Ribose | cytosol | 3.2.2.8 | WP_067955552.1 or WP_067963131.1 | -
Ribokinase | ATP + D-Ribose -> ADP + H+ + Alpha-D-Ribose 5-phosphate | cytosol | 2.7.1.15 | WP_067954849.1 or WP_067963196.1 or WP_067966732.1 | -
Phosphopentomutase | Alpha-D-Ribose 1-phosphate <-> Alpha-D-Ribose 5-phosphate | cytosol | 5.4.2, 5.4.2.2, 5.4.2.7 | WP_067964423.1 or WP_067965739.1 | -
Ribose 5-phosphate phosphatase | H2O + Alpha-D-Ribose 5-phosphate -> Phosphate + D-Ribose | cytosol | - | WP_067969398.1 | -
Alcohol dehydrogenase (glycerol) | D-Glyceraldehyde + H+ + Nicotinamide adenine dinucleotide - reduced <-> Glycerol + Nicotinamide adenine dinucleotide | cytosol | 1.1.1.72 | WP_067957500.1 or WP_067969770.1 | -
Glycerol kinase | ATP + Glycerol -> ADP + Glycerol 3-phosphate + H+ | cytosol | 2.7.1.30 | WP_067963218.1 | -
Glycerol-3-phosphate dehydrogenase (NADP) | Glycerol 3-phosphate + Nicotinamide adenine dinucleotide phosphate <-> Dihydroxyacetone phosphate + H+ + Nicotinamide adenine dinucleotide phosphate - reduced | cytosol | 1.1.1.94 | WP_067956160.1 | -
Glycerol-3-phosphatase | Glycerol 3-phosphate + H2O -> Glycerol + Phosphate | cytosol | 3.1.3.21 | WP_067960835.1 or WP_067969398.1 | -
Alcohol dehydrogenase (butanol) | Nicotinamide adenine dinucleotide + Butanol <-> Butanal + H+ + Nicotinamide adenine dinucleotide - reduced | cytosol | 1.1.1, 1.1.1.- | WP_067969770.1 | -
Aldehyde dehydrogenase (butanal, NAD) | Butanal + H2O + Nicotinamide adenine dinucleotide -> Butyrate (n-C4:0) + 2 H+ + Nicotinamide adenine dinucleotide - reduced | cytosol | - | WP_067967123.1 | -
Acetyl-CoA:butyrate-CoA transferase | Acetyl-CoA + Butyrate (n-C4:0) -> Acetate + Butanoyl-CoA | cytosol | 2.8.3.8 | WP_067962126.1 and WP_067965295.1 | -
Aldehyde dehydrogenase (phenylacetaldehyde, NAD) | H2O + Nicotinamide adenine dinucleotide + Phenylacetaldehyde <-> 2 H+ + Nicotinamide adenine dinucleotide - reduced + Phenylacetic acid | cytosol | 1.2.1.5 | WP_067956306.1 or WP_067967601.1 | -
Phenylacetate-CoA ligase | ATP + Coenzyme A + Phenylacetic acid -> AMP + Phenylacetyl-CoA + Diphosphate | cytosol | 6.2.1.30 | WP_067967521.1 | -
Ring 1,2-phenylacetyl-CoA epoxidase (NADPH) | H+ + Nicotinamide adenine dinucleotide phosphate - reduced + O2 + Phenylacetyl-CoA -> H2O + Nicotinamide adenine dinucleotide phosphate + Ring 1,2-epoxyphenylacetyl-CoA | cytosol | - | - | -
Ring 1,2-epoxyphenylacetyl-CoA isomerase (oxepin-CoA forming) | Ring 1,2-epoxyphenylacetyl-CoA <-> 2-oxepin-2(3H)-ylideneacetyl-CoA | cytosol | - | WP_067967731.1 | -
Oxepin-CoA hydrolase/ 3-oxo-5,6-dehydrosuberyl-CoA semialdehyde dehydrogenase (NADP+) | 2-oxepin-2(3H)-ylideneacetyl-CoA + 2 H2O + Nicotinamide adenine dinucleotide phosphate -> 3-oxo-5,6-dehydrosuberyl-CoA + 2 H+ + Nicotinamide adenine dinucleotide phosphate - reduced | cytosol | - | WP_067961154.1 | -
3-oxo-5,6-dehydrosuberyl-CoA thiolase | 3-oxo-5,6-dehydrosuberyl-CoA + Coenzyme A -> 2,3-dehydroadipyl-CoA + Acetyl-CoA | cytosol | 2.3.1.223 | WP_067967721.1 and WP_067967731.1 | -
2,3-dehydroadipyl-CoA hydratase | 2,3-dehydroadipyl-CoA + H2O <-> (3S)-3-Hydroxyadipyl-CoA | cytosol | 4.2.1.17 | WP_067962128.1 | -
3-hydroxyadipyl-CoA dehydrogenase (NAD+) | (3S)-3-Hydroxyadipyl-CoA + Nicotinamide adenine dinucleotide <-> H+ + Nicotinamide adenine dinucleotide - reduced + 3-Oxoadipyl-CoA | cytosol | 1.1.1.35 | - | -
Acetyl-CoA:acetoacetyl-CoA transferase | Acetoacetate + Acetyl-CoA -> Acetoacetyl-CoA + Acetate | cytosol | 2.8.3.8 | WP_067962126.1 and WP_067965295.1 | -
Acetyl-CoA:hexanoate-CoA transferase | Acetyl-CoA + Hexanoate (n-C6:0) -> Acetate + Hexanoyl-CoA (n-C6:0CoA) | cytosol | 2.8.3.8 | WP_067962126.1 and WP_067965295.1 | -
Aldehyde dehydrogenase (propanal, NADP) | H2O + Nicotinamide adenine dinucleotide phosphate + Propanal -> 2 H+ + Nicotinamide adenine dinucleotide phosphate - reduced + Propionate (n-C3:0) | cytosol | - | WP_067956238.1 | -
Allantoate amidohydrolase | Allantoate + 2 H+ + 2 H2O -> CO2 + 2 Ammonium + (-)-Ureidoglycolate | cytosol | 3.5.3.9 | WP_067967393.1 | -
L-fucose isomerase | D Arabinose <-> D-Ribulose | cytosol | 5.3.1.3 | WP_083948309.1 | -
Arginine deiminase | L-Arginine + H2O -> L-Citrulline + Ammonium | cytosol | 3.5.3.6 | WP_067961410.1 | -
3,5-cyclic-nucleotide phosphodiesterase | H2O + Cyclic diguanosine monophosphate -> H+ + 5-Phosphoguanylyl(3->5)guanosine | cytosol | - | WP_067954596.1 or WP_067959456.1 or WP_067967361.1 or WP_067967657.1 or WP_083948360.1 | -
Cytidine hydrolase | Cytidine + H2O -> Cytosine + D-Ribose | cytosol | 3.2.2.8 | WP_067954853.1 or WP_067955552.1 or WP_067963131.1 | -
Deoxyribokinase | ATP + Deoxyribose -> 2-Deoxy-D-ribose 5-phosphate + ADP + H+ | cytosol | 2.7.1.15 | WP_067963196.1 | -
Deoxyribose-phosphate aldolase | 2-Deoxy-D-ribose 5-phosphate -> Acetaldehyde + Glyceraldehyde 3-phosphate | cytosol | 4.1.2.4 | WP_067955243.1 | -
Phosphopentomutase 2 (deoxyribose) | 2-Deoxy-D-ribose 1-phosphate <-> 2-Deoxy-D-ribose 5-phosphate | cytosol | 5.4.2.7 | WP_067965739.1 | -
D(-)-tartrate dehydratase | D-tartrate -> H2O + Oxaloacetate | cytosol | 4.2.1.81 | WP_067968412.1 | -
Formyl-CoA Transferase | Formyl-CoA + Oxalate <-> Formate + Oxalyl-CoA | cytosol | 2.8.3.16 | WP_067960299.1 or WP_083948929.1 | -
Glycerol-2-phosphate phosphatase | Glycerol 2-phosphate + H2O -> Glycerol + Phosphate | cytosol | 3.1.3.19 | WP_067956845.1 or WP_067957381.1 | -
Galactonate dehydratase | D-Galactonate -> 2-Dehydro-3-deoxy-D-galactonate + H2O | cytosol | 4.2.1.6 | WP_067964767.1 or WP_067964783.1 | -
2-dehydro-3-deoxygalactonokinase | 2-Dehydro-3-deoxy-D-galactonate + ATP -> 2-Dehydro-3-deoxy-D-galactonate 6-phosphate + ADP + H+ | cytosol | 2.7.1.58 | WP_067964769.1 | -
Glucuronate isomerase (D-glucuronate) | D-Glucuronate <-> D-Fructuronate | cytosol | 5.3.1.12 | - | -
Mannonate oxidoreductase | D-Mannonate + Nicotinamide adenine dinucleotide <-> D-Fructuronate + H+ + Nicotinamide adenine dinucleotide - reduced | cytosol | 1.1.1.57 | WP_067954786.1 | -
Hydroxypyruvate isomerase | Hydroxypyruvate <-> 2-Hydroxy-3-oxopropanoate | cytosol | 5.3.1.22 | WP_067961844.1 or WP_067968689.1 | -
Tartronate semialdehyde reductase | 2-Hydroxy-3-oxopropanoate + H+ + Nicotinamide adenine dinucleotide - reduced <-> (R)-Glycerate + Nicotinamide adenine dinucleotide | cytosol | 1.1.1.60 | WP_067961846.1 or WP_067963638.1 or WP_067968687.1 or WP_067968697.1 | -
Hydroxypyruvate reductase (NADH) | H+ + Hydroxypyruvate + Nicotinamide adenine dinucleotide - reduced -> (R)-Glycerate + Nicotinamide adenine dinucleotide | cytosol | 1.1.1.81 | WP_067954416.1 or WP_067956253.1 or WP_067956756.1 or WP_067967873.1 or WP_067969055.1 | -
Hydroxypyruvate reductase (NADPH) | H+ + Hydroxypyruvate + Nicotinamide adenine dinucleotide phosphate - reduced -> (R)-Glycerate + Nicotinamide adenine dinucleotide phosphate | cytosol | 1.1.1.81 | WP_067967873.1 or WP_067969055.1 | -
Ketoinositol reductase | Myo-Inositol + Nicotinamide adenine dinucleotide phosphate <-> H+ + Nicotinamide adenine dinucleotide phosphate - reduced + 2-Inosose | cytosol | - | WP_067955252.1 or WP_067958678.1 | -
Lactaldehyde dehydrogenase | H2O + L-Lactaldehyde + Nicotinamide adenine dinucleotide -> 2 H+ + L-Lactate + Nicotinamide adenine dinucleotide - reduced | cytosol | 1.2.1.22 | WP_067956238.1 or WP_067957500.1 or WP_067958217.1 or WP_067967123.1 or WP_067968086.1 | -
Lacaldehyde reductase (S-propane-1,2-diol forming) | H+ + L-Lactaldehyde + Nicotinamide adenine dinucleotide - reduced <-> (S)-Propane-1,2-diol + Nicotinamide adenine dinucleotide | cytosol | 1.1.1.77 | - | -
Malate decarboxylating oxidoreductase (decarboxylating) | D-Malate + Nicotinamide adenine dinucleotide -> CO2 + Nicotinamide adenine dinucleotide - reduced + Pyruvate | cytosol | 1.1.1.83 | WP_067968700.1 or WP_067969083.1 | -
Maltodextrin glucosidase (maltoheptaose) | H2O + Maltoheptaose -> D-Glucose + Maltohexaose | cytosol | 3.2.1.20 | WP_067964422.1 | -
Xylose isomerase | D-Glucose <-> D-Fructose | cytosol | 5.3.1.5 | WP_067957987.1 | -
Hexokinase (D-fructose:ATP) | ATP + D-Fructose -> ADP + D-Fructose 6-phosphate + H+ | cytosol | 2.7.1.4 | WP_067954805.1 or WP_067964440.1 | -
D-fructose 6-phosphate phosphatase | D-Fructose 6-phosphate + H2O -> D-Fructose + Phosphate | cytosol | - | WP_067969398.1 | -
Mannose-6-phosphate isomerase | D-Mannose 6-phosphate <-> D-Fructose 6-phosphate | cytosol | 5.3.1.8 | WP_067969689.1 | -
Sorbitol-6-phosphate dehydrogenase | Nicotinamide adenine dinucleotide + D-Sorbitol 6-phosphate <-> D-Fructose 6-phosphate + H+ + Nicotinamide adenine dinucleotide - reduced | cytosol | 1.1.1.140 | WP_067967172.1 | -
Maltodextrin glucosidase (maltohexaose) | H2O + Maltohexaose -> D-Glucose + Maltopentaose | cytosol | 3.2.1.20 | WP_067964422.1 | -
Maltodextrin glucosidase (maltopentaose) | H2O + Maltopentaose -> D-Glucose + Maltotetraose | cytosol | 3.2.1.74 | WP_067964422.1 | -
Maltodextrin glucosidase (maltotetraose) | H2O + Maltotetraose -> D-Glucose + Maltotriose | cytosol | - | WP_067964422.1 | -
Maltodextrin glucosidase (maltotriose) | H2O + Maltotriose -> D-Glucose + Maltose | cytosol | 3.2.1.20 | WP_067964422.1 | -
Maltose trehalose isomerase | Trehalose <-> Maltose | cytosol | 5.4.99.16 | - | -
Methylmalonyl-CoA mutase | Succinyl-CoA -> (S)-Methylmalonyl-CoA | cytosol | - | WP_067955833.1 | -
Methylmalonyl-CoA decarboxylase | H+ + (S)-Methylmalonyl-CoA -> CO2 + Propanoyl-CoA | cytosol | 4.1.1.9 | - | -
Methylmalonyl-CoA epimerase | (R)-Methylmalonyl-CoA <-> (S)-Methylmalonyl-CoA | cytosol | 5.1.99.1 | WP_067956562.1 or WP_067960767.1 | -
Methylmalonyl-CoA mutase | Succinyl-CoA -> (R)-Methylmalonyl-CoA | cytosol | 5.4.99.2 | WP_067955833.1 or (WP_067964486.1 and WP_083948644.1) | -
D-mannonate hydrolyase | D-Mannonate -> 2-Dehydro-3-deoxy-D-gluconate + H2O | cytosol | 4.2.1.8 | - | -
2-dehydro-3-deoxygluconokinase | 2-Dehydro-3-deoxy-D-gluconate + ATP -> 2-Dehydro-3-deoxy-D-gluconate 6-phosphate + ADP + H+ | cytosol | 2.7.1.45 | WP_067965353.1 | -
Phosphoglycolate phosphatase | 2-Phosphoglycolate + H2O -> Glycolate + Phosphate | cytosol | 3.1.3.18 | WP_067955200.1 or WP_067961289.1 or WP_067966108.1 or WP_083948706.1 | -
Glycolate oxidase | Glycolate + Ubiquinone-8 -> Glyoxylate + Ubiquinol-8 | cytosol | - | WP_067955915.1 or (WP_067965152.1 and WP_067965158.1) or (WP_067965148.1 and WP_067965152.1 and WP_067965158.1) | -
Glycolate oxidase | Glycolate + Menaquinone 8 -> Glyoxylate + Menaquinol 8 | cytosol | - | WP_067955915.1 or (WP_067965152.1 and WP_067965158.1) or (WP_067965148.1 and WP_067965152.1 and WP_067965158.1) | -
Glycolate oxidase | 2-Demethylmenaquinone 8 + Glycolate -> 2-Demethylmenaquinol 8 + Glyoxylate | cytosol | - | WP_067955915.1 or (WP_067965152.1 and WP_067965158.1) or (WP_067965148.1 and WP_067965152.1 and WP_067965158.1) | -
Phosphoglucomutase | D-Glucose 1-phosphate <-> D-Glucose 6-phosphate | cytosol | 5.4.2.5 | WP_067955341.1 or WP_067968232.1 | -
Alpha,alpha-trehalose-phosphate synthase (UDP-forming) | D-Glucose 6-phosphate + UDPglucose -> H+ + Alpha,alpha'-Trehalose 6-phosphate + UDP | cytosol | 2.4.1.15 | WP_083948901.1 | -
Trehalose-6-phosphate hydrolase | H2O + Alpha,alpha'-Trehalose 6-phosphate -> D-Glucose 6-phosphate + D-Glucose | cytosol | 3.2.1.93 | WP_067964422.1 | -
Phosphomannomutase | D-Mannose 1-phosphate <-> D-Mannose 6-phosphate | cytosol | 5.4.2.8 | WP_067964407.1 | -
Mannose 6-phosphate phosphatase | H2O + D-Mannose 6-phosphate -> D-Mannose + Phosphate | cytosol | - | WP_067967197.1 or WP_067969398.1 | -
Hexokinase (D-mannose:ATP) | ATP + D-Mannose -> ADP + H+ + D-Mannose 6-phosphate | cytosol | 2.7.1.7 | WP_067954805.1 | -
Sucrose hydrolyzing enzyme | H2O + Sucrose -> D-Fructose + D-Glucose | cytosol | 3.2.1.48 | WP_067964422.1 | -
UDPglucose 4-epimerase | UDPglucose <-> UDPgalactose | cytosol | 5.1.3.2 | WP_067959959.1 or WP_067960338.1 or WP_067960875.1 or WP_067965383.1 | -
Uridine hydrolase | H2O + Uridine -> D-Ribose + Uracil | cytosol | 3.2.2.3 | WP_067954853.1 or WP_067955552.1 or WP_067963131.1 | -
Xylose isomerase | D-Xylose <-> D-Xylulose | cytosol | 5.3.1.5 | WP_067957987.1 | -
Xylulokinase | ATP + D-Xylulose -> ADP + H+ + D-Xylulose 5-phosphate | cytosol | 2.7.1.17 | WP_067957982.1 or WP_067967194.1 | -
L-ribulose-phosphate 4-epimerase | L-Ribulose 5-phosphate <-> D-Xylulose 5-phosphate | cytosol | 5.1.3.4 | WP_067955198.1 | -
L-xylulokinase | ATP + L-Xylulose -> ADP + H+ + L-Xylulose 5-phosphate | cytosol | 2.7.1.53 | WP_067957894.1 | -
L-xylulose 5-phosphate 3-epimerase | L-Xylulose 5-phosphate -> L-Ribulose 5-phosphate | cytosol | 5.1.3.22 | WP_067954715.1 | -
Gamma-glutamyl-gamma aminobutyric acid dehydrogenase | Gamma-glutamyl-gamma-butyraldehyde + H2O + Nicotinamide adenine dinucleotide phosphate <-> Gamma-glutamyl-gamma aminobutyric acid + 2 H+ + Nicotinamide adenine dinucleotide phosphate - reduced | cytosol | 1.2.1.- | WP_067968086.1 | -
Gamma-glutamyl-gamma-aminobutyric acid hydrolase | Gamma-glutamyl-gamma aminobutyric acid + H2O -> 4-Aminobutanoate + L-Glutamate | cytosol | 3.5.1.94 | WP_067958105.1 | -
Gamma glutamyl putrescine synthase | ATP + L-Glutamate + Putrescine -> ADP + Gamma-glutamyl-putrescine + H+ + Phosphate | cytosol | 6.3.1.11 | WP_067958075.1 | -
Gamma glutamyl putrescine oxidase | Gamma-glutamyl-putrescine + H2O + O2 -> Gamma-glutamyl-gamma-butyraldehyde + Hydrogen peroxide + Ammonium | cytosol | - | WP_067965236.1 | -

Subsystem: Alternate Carbon Metabolism